# Amino acid metabolism > amino acid degradation > branched-chain amino acids > branched-chain alpha-keto acid dehydrogenase complex

Organism: Oryza sativa Japonica Group
Source: MapMan bin assignment (MapMan store resource 541)

Amino acid metabolism > amino acid degradation > branched-chain amino acids > branched-chain alpha-keto acid dehydrogenase complex > E1 2-oxoisovalerate dehydrogenase subcomplex (2):
LOC4342508, LOC4351684

Amino acid metabolism > amino acid degradation > branched-chain amino acids > branched-chain alpha-keto acid dehydrogenase complex > lipoamide acyltransferase component E2 (1):
- LOC4327289 (lipoamide acyltransferase component of branched-chain alpha-keto acid dehydrogenase complex, mitochondrial)

Amino acid metabolism > amino acid degradation > branched-chain amino acids > branched-chain alpha-keto acid dehydrogenase complex > dihydrolipoamide dehydrogenase component E3 (2):
LOC4326980, LOC4337881

Identifier: 4.6.7.2
Parent bin: Amino acid metabolism > amino acid degradation > branched-chain amino acids
Child terms with annotated genes: Amino acid metabolism > amino acid degradation > branched-chain amino acids > branched-chain alpha-keto acid dehydrogenase complex > E1 2-oxoisovalerate dehydrogenase subcomplex (2); Amino acid metabolism > amino acid degradation > branched-chain amino acids > branched-chain alpha-keto acid dehydrogenase complex > lipoamide acyltransferase component E2 (1); Amino acid metabolism > amino acid degradation > branched-chain amino acids > branched-chain alpha-keto acid dehydrogenase complex > dihydrolipoamide dehydrogenase component E3 (2)
